EMBL GEMs Salinimonas chungwhensis DSM 16280: Anaplerotic Reactions
Organism: Salinimonas chungwhensis DSM 16280
7 reactions and 9 genes.
The model file names no subsystems; reactions are grouped by the subsystem or pathway that their identifiers have in BiGG, VMH, KEGG or MetaCyc, so a group may be only a fragment of its pathway.

- Isocitrate -> Glyoxylate + Succinate in the cytosol. Isocitrate lyase (EC 4.1.3.1), encoded by WP_018983078.1.
- Acetyl-CoA + Glyoxylate + H2O -> Coenzyme A + H+ + L-Malate in the cytosol. Malate synthase (EC 2.3.3.9), encoded by WP_018983080.1.
- L-Malate + Nicotinamide adenine dinucleotide -> CO2 + Nicotinamide adenine dinucleotide - reduced + Pyruvate in the cytosol. Malic enzyme (NAD) (EC 1.1.1.39), encoded by WP_018982518.1 or WP_018984813.1.
- H2O + Diphosphate -> H+ + 2 Phosphate in the cytosol. Inorganic diphosphatase (EC 3.6.1.1), encoded by WP_018982708.1 or WP_018982920.1 or WP_018984417.1.
- H2O + Inorganic triphosphate -> H+ + Phosphate + Diphosphate in the cytosol. Inorganic triphosphatase (EC 3.6.1.25), encoded by WP_018982708.1 or WP_018982920.1.
- CO2 + H2O + Phosphoenolpyruvate -> H+ + Oxaloacetate + Phosphate in the cytosol. Phosphoenolpyruvate carboxylase (EC 4.1.1.31), encoded by WP_018983800.1.
- ATP + Oxaloacetate -> ADP + CO2 + Phosphoenolpyruvate in the cytosol. Phosphoenolpyruvate carboxykinase (EC 4.1.1.49), encoded by WP_018984150.1.